MapMan bin: Photosynthesis > photophosphorylation > photosystem I > PS-I complex > component PsaG
Species: Cucumis sativus
Database: MapMan bin assignment (MapMan store resource 536)
Identifier: 1.1.4.2.7
Parent bin: Photosynthesis > photophosphorylation > photosystem I > PS-I complex

Genes assigned to this bin (1):
- csav3_3g004330
